Drug metabolism in Campylobacter rectus RM3267
Subsystem of AGORA2 Campylobacter rectus RM3267, a genome-scale metabolic model of Campylobacter rectus RM3267, version 2.01. It holds 4 reactions and 1 gene.

- Chloramphenicol + H+ + NADPH ⇌ H2O + NADP+ + Nitrosochloramphenicol in the cytosol. Chloramphenicol Microbiota nitroreduction, encoded by 553218.4.736.peg.
- 4 H+ [cytosol] + 0.5 O2 [cytosol] + Ubiquinol-8 [cytosol] → H2O [cytosol] + 4 H+ [periplasm] + Ubiquinone-8 [cytosol]. Cytochrome Cbb3 oxidase (Ubiquinol), periplasmatic, no gene assigned.
- Clonazepam + 3 H+ + 3 NADPH ⇌ 7-Aminoclonazepam + 2 H2O + 3 NADP+ in the cytosol. Clonazepam Microbiota nitroreduction, encoded by 553218.4.736.peg.
- 3 H+ + 3 NADPH + Nitrazepam, Benzalin, Neozepam ⇌ 7-Amino Nitrozepam + 2 H2O + 3 NADP+ in the cytosol. Nitrazepam Microbiota nitroreduction, encoded by 553218.4.736.peg.